Cell cycle organisation > mitosis and meiosis > meiotic recombination > meiotic crossover > RTR Holliday junction dissolution complex > non-catalytic component RMI1
Quercus lobata, MapMan bin assignment (PLAZA 5.0)

Identifier: 13.3.5.5.3.3
Parent bin: Cell cycle organisation > mitosis and meiosis > meiotic recombination > meiotic crossover > RTR Holliday junction dissolution complex

Genes assigned to this bin (1):
- QL10p002178
